# Phormidium yuhuli AB48

Carbohydrate-active enzymes of this genome, by CAZy family (locus or protein name [GenBank protein]).
Taxonomy ID: 2940671
Lineage: cellular organisms; Bacteria; Bacillati; Cyanobacteriota/Melainabacteria group; Cyanobacteriota; Cyanophyceae; Oscillatoriophycideae; Oscillatoriales; Oscillatoriaceae; Phormidium; Phormidium yuhuli
Glycoside Hydrolases (GH) in 27 proteins; GlycosylTransferases (GT) in 86 proteins; Carbohydrate Esterases (CE) in 4 proteins; Carbohydrate-Binding Modules (CBM) in 7 proteins

GH3 (1): NEA10_14620 [USR90073.1]
GH13 (6): NEA10_14310 [USR90020.1]; NEA10_14320 (fragment) [USR90021.1]; NEA10_12515 (TreY) [USR89701.1]; NEA10_05865 [USR92248.1]; NEA10_07210 [USR92498.1]; NEA10_08835 [USR92799.1]
GH19 (2): NEA10_12340 [USR89667.1]; NEA10_16310 [USR90388.1]
GH23 (1): NEA10_15155 [USR90174.1]
GH24 (1): NEA10_01915 [USR91512.1]
GH25 (1): NEA10_03335 [USR91775.1]
GH37 (1): NEA10_12510 [USR89700.1]
GH38 (1): NEA10_04745 [USR92036.1]
GH57 (3): NEA10_14130 [USR89986.1]; NEA10_07095 [USR92476.1]; NEA10_09015 [USR92835.1]
GH77 (1): NEA10_00595 (MalQ) [USR91275.1]
GH104 (1): NEA10_18680 [USR90822.1]
GH116 (1): NEA10_03750 [USR91853.1]
GH133 (2): NEA10_17585 [USR90621.1]; NEA10_03675 [USR91838.1]
GHnc (1): NEA10_09280 [USR92886.1]
GT2 (27): NEA10_12640 [USR89724.1]; NEA10_14005 [USR89962.1]; NEA10_10230 [USR89273.1]; NEA10_11310 [USR89479.1]; NEA10_01760 [USR91483.1]; NEA10_09535 [USR92933.1]; NEA10_05735 [USR92225.1]; NEA10_16175 [USR90361.1]; NEA10_18960 [USR90875.1]; NEA10_03300 [USR91768.1]; NEA10_19125 [USR90908.1]; NEA10_18345 [USR90756.1]; NEA10_03100 [USR91731.1]; NEA10_18970 (HpsN) [USR90877.1]; NEA10_03325 [USR91773.1]; NEA10_01420 (HpsE) [USR91427.1]; NEA10_05730 [USR92224.1]; NEA10_17095 [USR90530.1]; NEA10_15795 [USR90295.1]; NEA10_18460 (HpsE) [USR90778.1]; NEA10_11720 [USR93157.1]; NEA10_18155 [USR90721.1]; NEA10_03530 [USR91810.1]; NEA10_01425 (HpsE) [USR91428.1]; NEA10_19040 [USR90891.1]; NEA10_07575 [USR92567.1]; NEA10_04260 [USR91946.1]
GT2+GT2+GT2 (2): NEA10_01970 [USR91522.1]; NEA10_15770 [USR90291.1]
GT2+GT4 (1): NEA10_02125 [USR91548.1]
GT2+GT41 (1): NEA10_19120 [USR90907.1]
GT2+GTnc (1): NEA10_01220 [USR91392.1]
GT4 (21): NEA10_13190 [USR89816.1]; NEA10_14895 [USR90124.1]; NEA10_13395 [USR89851.1]; NEA10_13290 [USR89831.1]; NEA10_13195 [USR89817.1]; NEA10_11950 [USR89595.1]; NEA10_00980 (HpsP) [USR91348.1]; NEA10_02265 [USR91576.1]; NEA10_18975 (HpsO) [USR90878.1]; NEA10_08455 [USR92728.1]; NEA10_07625 [USR92577.1]; NEA10_16720 [USR90462.1]; NEA10_15805 [USR90297.1]; NEA10_18125 [USR90715.1]; NEA10_16620 (fragment) [USR90444.1]; NEA10_16625 (fragment) [USR93208.1]; NEA10_04190 [USR91935.1]; NEA10_18725 [USR90831.1]; NEA10_00075 [USR91178.1]; NEA10_09200 [USR92871.1]; NEA10_09545 [USR92935.1]
GT5 (1): NEA10_14945 (GlgA) [USR90134.1]
GT8 (1): NEA10_13860 [USR89936.1]
GT9 (1): NEA10_07150 [USR92486.1]
GT19 (1): NEA10_14355 (LpxB) [USR93183.1]
GT20 (1): NEA10_15885 (GgpS) [USR90310.1]
GT23 (1): NEA10_08065 [USR92660.1]
GT26 (1): NEA10_17455 [USR90596.1]
GT28 (1): NEA10_00635 (MurG) [USR91283.1]
GT35 (1): NEA10_14755 [USR90098.1]
GT39 (1): NEA10_00630 [USR91282.1]
GT41 (5): NEA10_12755 [USR89747.1]; NEA10_13240 (fragment) [USR89824.1]; NEA10_18130 [USR90716.1]; NEA10_13235 [USR93174.1]; NEA10_13870 (fragment) [USR93178.1]
GT51 (3): NEA10_08270 [USR92694.1]; NEA10_14060 [USR93180.1]; NEA10_01825 [USR91495.1]
GT81 (1): NEA10_09580 [USR92942.1]
GT83 (1): NEA10_16305 [USR90387.1]
GT119 (2): NEA10_19320 (RodA) [USR90946.1]; NEA10_10035 [USR93028.1]
GT121 (1): NEA10_19430 [USR90967.1]
GTnc (7): NEA10_10735 [USR89370.1]; NEA10_12685 [USR89733.1]; NEA10_13800 (PseG) [USR89925.1]; NEA10_13675 (fragment) [USR89905.1]; NEA10_00050 [USR91173.1]; NEA10_09995 [USR93020.1]; NEA10_07560 [USR92564.1]
CE3 (1): NEA10_12375 [USR89674.1]
CE4 (1): NEA10_06730 [USR92409.1]
CE9 (1): NEA10_16370 (NagA) [USR90397.1]
CE11 (1): NEA10_14370 (LpxC) [USR90030.1]
CBM48+GH13 (4): NEA10_12520 (TreZ) [USR89702.1]; NEA10_12525 (GlgX) [USR89703.1]; NEA10_14235 (GlgB) [USR90005.1]; NEA10_09770 (GlgB) [USR92977.1]
CBM50 (2): NEA10_13490 [USR89870.1]; NEA10_02680 [USR91650.1]
CBM50+CBM50 (1): NEA10_06265 [USR92322.1]